AGORA2 Lactobacillus camelliae DSM 22697 JCM 13995: Valine, leucine, and isoleucine metabolism
Organism: Lactobacillus camelliae DSM 22697 JCM 13995
7 reactions and 2 genes.
Reactions are grouped by the subsystem they have in other AGORA2 strains.

1. 2-Acetolactate pyruvate-lyase (carboxylating), EC 2.2.1.6
   (S)-2-Acetolactate + Thiamine diphosphate ⇌ Hydroxy ethyl Thiamin diphosphate + Pyruvate  (cytoplasm)
   Genes: JCM13995_RS00445

2. pyruvatethiamin diphosphate acetaldehydetransferase, EC 2.2.1.6
   proton + Pyruvate + Thiamine diphosphate → Carbon dioxide + Hydroxy ethyl Thiamin diphosphate  (cytoplasm)
   Genes: JCM13995_RS00445

3. Isoleucine Transaminase, EC 2.6.1.42
   2-Oxoglutarate + L-isoleucine ⇌ 3-methyl-2-oxopentanoate + L-glutamate  (cytoplasm)
   Genes: JCM13995_RS00900

4. 2-oxoisovalerate dehydrogenase (acylating; 3-methyl-2-oxopentanoate), EC 1.2.1.25
   3-methyl-2-oxopentanoate + Coenzyme A + Nicotinamide adenine dinucleotide → 2-methylbutanoyl-CoA(4-) + Carbon dioxide + Nicotinamide adenine dinucleotide - reduced  (cytoplasm)

5. Leucine Transaminase, EC 2.6.1.42, 2.6.1.6, 2.6.1.67
   2-Oxoglutarate + L-leucine ⇌ 4-methyl-2-oxopentanoate + L-glutamate  (cytoplasm)
   Genes: JCM13995_RS00900

6. 2-oxoisovalerate dehydrogenase (acylating; 4-methyl-2-oxopentaoate), EC 1.2.1.25
   4-methyl-2-oxopentanoate + Coenzyme A + Nicotinamide adenine dinucleotide ⇌ Carbon dioxide + Isovaleryl-CoA + Nicotinamide adenine dinucleotide - reduced  (cytoplasm)

7. Valine Transaminase, EC 2.6.1.42, 2.6.1.6
   2-Oxoglutarate + L-valine ⇌ 3-methyl-2-oxobutanoate + L-glutamate  (cytoplasm)
   Genes: JCM13995_RS00900

Genes: JCM13995_RS00445, JCM13995_RS00900